MapMan bin: External stimuli response > pathogen > defense mechanisms > WRKY33-dependent plant immunity
Species: Gossypium hirsutum
Database: MapMan bin assignment (PLAZA 5.0)
Identifier: 26.9.3.3
Parent bin: External stimuli response > pathogen > defense mechanisms
Child terms with annotated genes: External stimuli response > pathogen > defense mechanisms > WRKY33-dependent plant immunity > transcription factor (WRKY33) (4); External stimuli response > pathogen > defense mechanisms > WRKY33-dependent plant immunity > WRKY33-activating protein (SIB) (8)

External stimuli response > pathogen > defense mechanisms > WRKY33-dependent plant immunity > transcription factor (WRKY33) (4):
- Gohir.A03G025100
- Gohir.A04G096000
- Gohir.D03G143400
- Gohir.D04G135800

External stimuli response > pathogen > defense mechanisms > WRKY33-dependent plant immunity > WRKY33-activating protein (SIB) (8):
- Gohir.D04G016200
- Gohir.A13G168950
- Gohir.D11G322600
- Gohir.D10G194600
- Gohir.A05G399600
- Gohir.A11G307100
- Gohir.D13G174325
- Gohir.A10G187100
